Organism: Acer truncatum
Source: MapMan bin assignment (PLAZA 5.0)

Genes assigned to this bin (6):
Atru.chr6.3103, Atru.chr2.3126, Atru.chr5.2439, Atru.chr3.233, Atru.chr3.222, Atru.chr2.3117

MapMan bin: Phytohormone action > auxin > conjugation and degradation > indole-3-acetic acid-amido synthetase
Identifier: 11.2.3.1
Parent bin: Phytohormone action > auxin > conjugation and degradation
